A KEGG organism pathway
Organism: Thiomicrolovo zhangzhouensis (Prokaryotes > Bacteria > Campylobacterota > Thiomicrolovo)
Genes are placed on KEGG's reference pathway by orthology. The organism may not use every step.
Only part of this genome's gene assignments is listed here.

Reactions
  D-Mannose 6-phosphate <=> D-Mannose 1-phosphate (R01818, EC 5.4.2.8). Catalysed by phosphomannomutase / phosphoglucomutase: WCX18_11420.
  D-Fructose 1,6-bisphosphate <=> D-Glyceraldehyde 3-phosphate. D-Fructose 1,6-bisphosphate <=> Glycerone phosphate + D-Glyceraldehyde 3-phosphate (R01068, EC 4.1.2.13). Catalysed by fructose-bisphosphate aldolase, class II: fbaA (WCX18_07260).
  D-Fructose 1-phosphate <=> Glycerone phosphate + D-Glyceraldehyde (R02568, EC 4.1.2.13). Catalysed by fructose-bisphosphate aldolase, class II: fbaA.
  D-Allose 6-phosphate <=> D-Allulose 6-phosphate (R09030, EC 5.3.1.6). Catalysed by ribose 5-phosphate isomerase B: rpiB (WCX18_06145).

This pathway is Fructose and mannose metabolism - Thiomicrolovo zhangzhouensis.
KEGG pathway tzh00051
Class: Metabolism > Carbohydrate metabolism
